MapMan bin: Multi-process regulation > phosphatidylinositol and inositol phosphate system > degradation > myo-inositol-1-phosphate phosphatase
Species: Eucalyptus grandis
Database: MapMan bin assignment (PLAZA 5.0)
Identifier: 27.5.2.1
Parent bin: Multi-process regulation > phosphatidylinositol and inositol phosphate system > degradation

Genes assigned to this bin (1):
- LOC104445626 (inositol-phosphate phosphatase)
